A KEGG organism pathway
Organism: Polynucleobacter ibericus (Prokaryotes > Bacteria > Betaproteobacteria > Polynucleobacter)
Genes are placed on KEGG's reference pathway by orthology. The organism may not use every step.

Reactions
- D-Glucose 1-phosphate => UDP-glucose. UTP + D-Glucose 1-phosphate <=> Diphosphate + UDP-glucose (R00289, EC 2.7.7.9). Catalysed by UTP--glucose-1-phosphate uridylyltransferase: galU (AOC20_07940).
- D-Glucose 1-phosphate <=> D-Glucose 6-phosphate (R08639, EC 5.4.2.2). Catalysed by phosphomannomutase / phosphoglucomutase: AOC20_05380.
- D-Glucose 6-phosphate <=> D-Fructose 6-phosphate (R00771, EC 5.3.1.9). Catalysed by glucose-6-phosphate isomerase: pgi (AOC20_05365).
- UDP-glucose => Cellulose. UDP-glucose + Cellulose <=> UDP + Cellulose (R02889, EC 2.4.1.12). Catalysed by cellulose synthase (UDP-forming): bcsA (AOC20_05830).

Name of this pathway: Starch and sucrose metabolism - Polynucleobacter ibericus
KEGG pathway piu00500
Class: Metabolism > Carbohydrate metabolism
